Vesicle trafficking > post-Golgi trafficking > target membrane fusion > membrane fusion complexes > Qc-type SNARE components > SYP6-group component
Oryza brachyantha, MapMan bin assignment (PLAZA 5.0)

Identifier: 22.3.5.1.4.2
Parent bin: Vesicle trafficking > post-Golgi trafficking > target membrane fusion > membrane fusion complexes > Qc-type SNARE components

Genes assigned to this bin (2):
- OB01G54110
- OB11G13510
